Transport, extracellular in Salinicoccus halodurans H3B36
Subsystem of EMBL GEMs Salinicoccus halodurans H3B36, a genome-scale metabolic model of Salinicoccus halodurans H3B36. It holds 49 reactions and 42 genes.
The model file names no subsystems; reactions are grouped by the subsystem or pathway that their identifiers have in BiGG, VMH, KEGG or MetaCyc, so a group may be only a fragment of its pathway.

reaction | equation | compartment | EC | gene rule | PMID
ACALDt: Acetaldehyde reversible transport | Acetaldehyde [extracellular space] ⇌ Acetaldehyde [cytosol] | several | - | none (spontaneous) | -
ALAt2r: L alanine reversible transport via proton symport | L-Alanine [extracellular space] + H+ [extracellular space] ⇌ L-Alanine [cytosol] + H+ [cytosol] | several | - | WP_046789082.1 or WP_046789557.1 or WP_046790344.1 or WP_046791080.1 | -
ALAt4: Alanine-Sodium symporter | L-Alanine [extracellular space] + Sodium [extracellular space] → L-Alanine [cytosol] + Sodium [cytosol] | several | - | WP_046789082.1 | -
ARGt2r: L arganine reversible transport via proton symport | L-Arginine [extracellular space] + H+ [extracellular space] → L-Arginine [cytosol] + H+ [cytosol] | several | - | WP_046789798.1 | -
ARGt5r: ARGtiDF | L-Arginine [extracellular space] ⇌ L-Arginine [cytosol] | several | - | WP_046791366.1 | -
ASPt2_2: Aspartate transport via proton symport (2 H) | L-Aspartate [extracellular space] + 2 H+ [extracellular space] → L-Aspartate [cytosol] + 2 H+ [cytosol] | several | - | WP_046790880.1 | -
BZt: Benzoate transport (diffusion) | Benzoate [extracellular space] ⇌ Benzoate [cytosol] | several | - | none (spontaneous) | -
CADVt: Lysine/Cadaverine antiporter | 1,5-Diaminopentane [cytosol] + H+ [extracellular space] + L-Lysine [extracellular space] → H+ [cytosol] + L-Lysine [cytosol] + 1,5-Diaminopentane [extracellular space] | several | - | - | -
LYSt5r: LYStiDF | L-Lysine [extracellular space] ⇌ L-Lysine [cytosol] | several | - | WP_046791366.1 | -
CHLt2: Choline transport via proton symport | Choline [extracellular space] + H+ [extracellular space] ⇌ Choline [cytosol] + H+ [cytosol] | several | - | WP_046790745.1 | -
CITt2r: Citrate reversible transport via symport | Citrate [extracellular space] + H+ [extracellular space] → Citrate [cytosol] + H+ [cytosol] | several | - | WP_046789206.1 | -
CO2t: CO2 transporter via diffusion | CO2 [extracellular space] ⇌ CO2 [cytosol] | several | - | none (spontaneous) | -
CYTDt4: Cytidine transport in via sodium symport | Cytidine [extracellular space] + Sodium [extracellular space] → Cytidine [cytosol] + Sodium [cytosol] | several | - | WP_046791283.1 | -
DCYTt2: Deoxycytidine transport in via proton symport | Deoxycytidine [extracellular space] + H+ [extracellular space] → Deoxycytidine [cytosol] + H+ [cytosol] | several | - | WP_046791283.1 | -
D_LACt2: D lactate transport via proton symport | H+ [extracellular space] + D-Lactate [extracellular space] ⇌ H+ [cytosol] + D-Lactate [cytosol] | several | - | WP_082103698.1 | -
DRIBabc: Deoxyribose transport via ABC system | ATP [cytosol] + H2O [cytosol] + Deoxyribose [extracellular space] → ADP [cytosol] + H+ [cytosol] + Phosphate [cytosol] + Deoxyribose [cytosol] | several | - | WP_046789719.1 and WP_046789720.1 and WP_046789721.1 and WP_046789722.1 | -
ETHAt: Ethanolamine transport via diffusion  extracellular | Ethanolamine [extracellular space] ⇌ Ethanolamine [cytosol] | several | - | - | -
FUMt2_2: Fumarate transport via proton symport (2 H) | Fumarate [extracellular space] + 2 H+ [extracellular space] → Fumarate [cytosol] + 2 H+ [cytosol] | several | - | WP_046790880.1 | -
GLYALDt: Glyceraldehyde facilitated diffusion | D-Glyceraldehyde [extracellular space] ⇌ D-Glyceraldehyde [cytosol] | several | - | WP_046789531.1 | -
GLYCLTt2r: Glycolate transport via proton symport, reversible | Glycolate [extracellular space] + H+ [extracellular space] ⇌ Glycolate [cytosol] + H+ [cytosol] | several | - | WP_082103698.1 | -
GLYCt: Glycerol transport via channel | Glycerol [cytosol] ⇌ Glycerol [extracellular space] | several | - | WP_046789531.1 | -
GLYt2r: Glycine reversible transport via proton symport | Glycine [extracellular space] + H+ [extracellular space] ⇌ Glycine [cytosol] + H+ [cytosol] | several | - | WP_046789082.1 | -
GUAt2r: Guanine reversible transport via proton symport | Guanine [extracellular space] + H+ [extracellular space] → Guanine [cytosol] + H+ [cytosol] | several | - | WP_046789172.1 | -
H2Ot: H2O transport via diffusion | H2O [extracellular space] ⇌ H2O [cytosol] | several | - | none (spontaneous) | -
H2St | Hydrogen sulfide [extracellular space] ⇌ Hydrogen sulfide [cytosol] | several | - | none (spontaneous) | -
HXANt2r: Hypoxanthine reversible transport via proton symport | H+ [extracellular space] + Hypoxanthine [extracellular space] → H+ [cytosol] + Hypoxanthine [cytosol] | several | - | WP_046789172.1 | -
INDOLEt2r: Indole transport via proton symport, reversible | H+ [extracellular space] + Indole [extracellular space] ⇌ H+ [cytosol] + Indole [cytosol] | several | - | - | -
Kt2r: Potassium reversible transport  via proton symport | H+ [extracellular space] + Potassium [extracellular space] → H+ [cytosol] + Potassium [cytosol] | several | - | WP_046789837.1 or WP_046790253.1 or (WP_046789577.1 and WP_046789837.1) | -
L_LACt2r: L lactate reversible transport via proton symport | H+ [extracellular space] + L-Lactate [extracellular space] ⇌ H+ [cytosol] + L-Lactate [cytosol] | several | - | WP_082103698.1 | -
MALt2_2: Malate transport via proton symport (2 H) | 2 H+ [extracellular space] + L-Malate [extracellular space] → 2 H+ [cytosol] + L-Malate [cytosol] | several | - | WP_046790880.1 | -
AKGMAL: Alpha ketoglutaratemalate transporter | 2-Oxoglutarate [cytosol] + L-Malate [extracellular space] ⇌ L-Malate [cytosol] + 2-Oxoglutarate [extracellular space] | several | - | WP_046791072.1 | -
AKGt2r: 2 oxoglutarate reversible transport via symport | 2-Oxoglutarate [extracellular space] + H+ [extracellular space] ⇌ 2-Oxoglutarate [cytosol] + H+ [cytosol] | several | - | WP_046789689.1 | -
NAt3_1: Sodium proton antiporter  HNA is 11 | Sodium [cytosol] + H+ [extracellular space] → H+ [cytosol] + Sodium [extracellular space] | several | - | WP_046789494.1 or WP_046789497.1 or WP_046789498.1 or WP_046789551.1 or WP_046789743.1 or WP_046790993.1 or WP_046791095.1 or WP_046791217.1 or WP_052749814.1 or (WP_046789493.1 and WP_046789494.1 and WP_046789495.1 and WP_046789496.1 and WP_046789497.1 and WP_046789498.1 and WP_052749814.1) | -
NAt3_15: Sodium proton antiporter (H:NA is 1.5) | 2 Sodium [cytosol] + 3 H+ [extracellular space] → 3 H+ [cytosol] + 2 Sodium [extracellular space] | several | - | WP_046789126.1 | -
NH4t: Ammonia reversible transport | Ammonium [extracellular space] ⇌ Ammonium [cytosol] | several | - | WP_046791351.1 (can also be spontaneous) | -
NOt: NO transport (diffusion) | Nitric oxide [extracellular space] ⇌ Nitric oxide [cytosol] | several | - | - | -
O2t: O2 transport  diffusion | O2 [extracellular space] ⇌ O2 [cytosol] | several | - | none (spontaneous) | -
ORNt: Ornithine transport via diffusion | Ornithine [extracellular space] ⇌ Ornithine [cytosol] | several | - | WP_046791366.1 | -
PIt2r: Phosphate reversible transport via symport | H+ [extracellular space] + Phosphate [extracellular space] ⇌ H+ [cytosol] + Phosphate [cytosol] | several | - | WP_046789774.1 | -
PNTOt2: Pantothenate reversible transport via proton symport | H+ [extracellular space] + (R)-Pantothenate [extracellular space] ⇌ H+ [cytosol] + (R)-Pantothenate [cytosol] | several | - | WP_046790421.1 | -
PNTOt4: Pantothenate sodium symporter | Sodium [extracellular space] + (R)-Pantothenate [extracellular space] ⇌ Sodium [cytosol] + (R)-Pantothenate [cytosol] | several | - | WP_046791189.1 | -
PROt2r: L proline reversible transport via proton symport | H+ [extracellular space] + L-Proline [extracellular space] ⇌ H+ [cytosol] + L-Proline [cytosol] | several | - | WP_046791159.1 | -
PROt4: Na+/Proline-L symporter | Sodium [extracellular space] + L-Proline [extracellular space] → Sodium [cytosol] + L-Proline [cytosol] | several | - | WP_046790714.1 or WP_046791159.1 | -
SPMDt3: Spermidine transport out via proton antiport | Spermidine [cytosol] + H+ [extracellular space] → H+ [cytosol] + Spermidine [extracellular space] | several | - | WP_046789169.1 | -
SUCCt2_2: Succinate transport via proton symport (2 H) | 2 H+ [extracellular space] + Succinate [extracellular space] → 2 H+ [cytosol] + Succinate [cytosol] | several | - | WP_046790880.1 | -
THMDt4: Thymidine transport in via sodium symport | Sodium [extracellular space] + Thymidine [extracellular space] → Sodium [cytosol] + Thymidine [cytosol] | several | - | WP_046791283.1 | -
UREAt: Urea transport via facilitate diffusion | Urea [extracellular space] ⇌ Urea [cytosol] | several | - | WP_046789531.1 | -
URIt2: Uridine transport in via proton symport | H+ [extracellular space] + Uridine [extracellular space] → H+ [cytosol] + Uridine [cytosol] | several | - | WP_046791283.1 | -
URIt4: Uridine transport in via sodium symport | Sodium [extracellular space] + Uridine [extracellular space] → Sodium [cytosol] + Uridine [cytosol] | several | - | WP_046791283.1 | -

Genes: WP_046791072.1, WP_046789689.1, WP_046789082.1, WP_046789557.1, WP_046790344.1, WP_046791080.1, WP_046789798.1, WP_046791366.1, WP_046790880.1, WP_046790745.1, WP_046789206.1, WP_046791283.1, WP_082103698.1, WP_046789719.1, WP_046789720.1, WP_046789721.1, WP_046789722.1, WP_046789531.1, WP_046789172.1, WP_046789837.1, WP_046790253.1, WP_046789577.1, WP_046789494.1, WP_046789497.1, WP_046789498.1, WP_046789551.1, WP_046789743.1, WP_046790993.1, WP_046791095.1, WP_046791217.1, WP_052749814.1, WP_046789493.1, WP_046789495.1, WP_046789496.1, WP_046789126.1, WP_046791351.1, WP_046789774.1, WP_046790421.1, WP_046791189.1, WP_046791159.1, WP_046790714.1, WP_046789169.1